Butanoate metabolism in Serratia liquefaciens FDAARGOS 125
Subsystem of AGORA2 Serratia liquefaciens FDAARGOS 125, a genome-scale metabolic model of Serratia liquefaciens FDAARGOS 125, version 2.01. It holds 8 reactions and 8 genes.

- (S)-2-Acetolactate + H+ => (R)-Acetoin + CO2 in the cytosol. acetolactate decarboxylase (EC 4.1.1.5), encoded by Serratia_liquefaciens_FDAARGOS_125__.RAST.CDS.3968.
- (R)-Acetoin + CoA + NAD+ <=> Acetaldehyde + Acetyl-CoA + H+ + NADH in the cytosol. acetoin dehydrogenase complex (EC 2.3.1.190), no gene assigned.
- crotonoyl-CoA(4-) + H+ + NADH <=> Butanoyl-CoA + NAD+ in the cytosol. acyl-CoA dehydrogenase (butanoyl-CoA) (EC 1.3.8.1), encoded by Serratia_liquefaciens_FDAARGOS_125__.RAST.CDS.1645.
- (R)-3-hydroxybutyrate + NAD+ <=> Acetoacetate + H+ + NADH in the cytosol. (R)-3-Hydroxybutanoate:NAD+ oxidoreductase (EC 1.1.1.30), encoded by Serratia_liquefaciens_FDAARGOS_125__.RAST.CDS.989.
- Hydroxymethylglutaryl-CoA => Acetoacetate + Acetyl-CoA in the cytosol. Hydroxymethylglutaryl-CoA lyase (EC 4.1.3.4), encoded by Serratia_liquefaciens_FDAARGOS_125__.RAST.CDS.4405.
- D-Malate + NAD+ => CO2 + NADH + Pyruvate in the cytosol. malate decarboxylating oxidoreductase (decarboxylating) (EC 1.1.1.83), encoded by Serratia_liquefaciens_FDAARGOS_125__.RAST.CDS.3366 and Serratia_liquefaciens_FDAARGOS_125__.RAST.CDS.3366.
- Acetoacetyl-CoA + H+ + NADPH => (S)-3-hydroxybutanoyl-CoA(4-) + NADP+ in the cytosol. acetoacetyl-CoA reductase reversible, encoded by Serratia_liquefaciens_FDAARGOS_125__.RAST.CDS.688.
- (S)-3-hydroxybutanoyl-CoA(4-) <=> (R)-3-hydroxybutanoyl-CoA(4-) in the cytosol. (S)-3-Hydroxybutanoyl-coa[c] 3-epimerase (EC 5.1.2.3), encoded by Serratia_liquefaciens_FDAARGOS_125__.RAST.CDS.4030 or Serratia_liquefaciens_FDAARGOS_125__.RAST.CDS.2252.